Menaquinone biosynthesis in Halomonas aestuarii

Class: Quinol/quinone metabolism. Proteins placed by automatic annotation (unreviewed entries).

Sub-pathway: menaquinol from 1,4-dihydroxy-2-naphthoate
Step 2 of 2: demethylmenaquinone methyltransferase (EC 2.1.1.163); 2-methoxy-6-polyprenyl-1,4-benzoquinol methylase (EC 2.1.1.201). Genes: ubiE (BOX17_10110, A0A1J0VGX8)
  a 2-demethylmenaquinol + S-adenosyl-L-methionine = a menaquinol + S-adenosyl-L-homocysteine + H(+) [RHEA:42640]
  a 2-methoxy-6-(all-trans-polyprenyl)benzene-1,4-diol + S-adenosyl-L-methionine = a 5-methoxy-2-methyl-3-(all-trans-polyprenyl)benzene-1,4-diol + S-adenosyl-L-homocysteine + H(+) [RHEA:28286]

Not placed at a step:
Other members. Genes: BOX17_11840 (A0A1J0VKN5)
